Organism: Liquorilactobacillus cacaonum DSM 21116. Proteins placed by automatic annotation (unreviewed entries).

Sub-pathway: UDP-alpha-D-glucuronate from UDP-alpha-D-glucose
Step 1 of 1: UDP-glucose 6-dehydrogenase (EC 1.1.1.22). Genes: FC80_GL000864 (A0A0R2CRX3)
  UDP-alpha-D-glucose + 2 NAD(+) + H2O = UDP-alpha-D-glucuronate + 2 NADH + 3 H(+) [RHEA:23596]

Pathway: UDP-alpha-D-glucuronate biosynthesis (nucleotide-sugar biosynthesis) in Liquorilactobacillus cacaonum DSM 21116.
